Organism: Medicago truncatula
Source: MapMan bin assignment (PLAZA 5.0)

Genes assigned to this bin (1):
- Medtr1g100210

MapMan bin: RNA processing > RNA modification > mRNA methylation > adenosine N6-methylation > adenosine N6-methyltransferase complex > component MTB
Identifier: 16.5.8.1.1.2
Parent bin: RNA processing > RNA modification > mRNA methylation > adenosine N6-methylation > adenosine N6-methyltransferase complex
